A KEGG organism pathway
Organism: Halothece sp. PCC 7418 (Prokaryotes > Bacteria > Cyanobacteriota > Halothece)
Projected from a reference pathway through KEGG orthologs, so not all of it need apply to this organism.

## Interactions and regulation (reference wiring, genes placed by orthology)
* Key: -> activation, -| inhibition, => induced expression, =| repressed expression, --- binding, -+- dissociation, ..> indirect effect, -/- lost interaction, ... state change.
* Orthophosphate is linked to the complex of PCC7418_1747 [pstB]/PCC7418_1911 [pstB]/PCC7418_3272 [pstB] + PCC7418_1748 [pstA]/PCC7418_3271 [pstA] + PCC7418_1749 [pstC]/PCC7418_1912 [pstC]/PCC7418_3270 [pstC] + PCC7418_1750 [pstS] group (PCC7418_1750 [pstS], PCC7418_1841 [pstS], PCC7418_0041 [pstS], PCC7418_0390 [pstS], PCC7418_3269 [pstS]) (relation type not given)
* Lipopolysaccharide is linked to the complex of PCC7418_3732 [wzt] + PCC7418_3731 [wzm] (relation type not given)
* Fe3+ is linked to the complex of PCC7418_0953 [afuC] + PCC7418_1135 [afuB] + PCC7418_3252 [afuA] (relation type not given)
* Molybdate is linked to the complex of PCC7418_1804 [modC] + PCC7418_1800 [modA] (relation type not given)
* Lipopolysaccharide is linked to the complex of PCC7418_0153 [lptB] + PCC7418_1204 [lptG] (relation type not given)
* Maltose/Maltodextrin is linked to PCC7418_0246 [msmX]/PCC7418_0880 [msmX] (relation type not given)
* Betaine/Choline/L-Proline is linked to the complex of PCC7418_2218 [proV] + PCC7418_2219 [proW] + PCC7418_0112 [proX]/PCC7418_3406 [proX] (relation type not given)
* Galactose oligosaccharide/Cyclomaltodextrin/Maltodextrin is linked to PCC7418_0246 [msmX]/PCC7418_0880 [msmX] (relation type not given)
* Melibiose/Raffinose/Isomaltotriose is linked to PCC7418_0246 [msmX]/PCC7418_0880 [msmX] (relation type not given)
* Mannitol/D-Sorbitol is linked to PCC7418_0246 [msmX]/PCC7418_0880 [msmX] (relation type not given)
* Glycine/L-Alanine/L-Glutamine is linked to the complex of PCC7418_0591 [natE] + PCC7418_3353 [natA] + PCC7418_0410 [natD] + PCC7418_3354 [natC] + PCC7418_1634 [natB] (relation type not given)
* Urea is linked to the complex of PCC7418_1465 [urtE] + PCC7418_1466 [urtD] + PCC7418_1467 [urtC] + PCC7418_1468 [urtB] + PCC7418_1469 [urtA] (relation type not given)
* Sucrose/Maltose/alpha,alpha-Trehalose is linked to PCC7418_0246 [msmX]/PCC7418_0880 [msmX] (relation type not given)
* alpha,alpha-Trehalose/Maltose is linked to the complex of PCC7418_0881 [thuG] + PCC7418_0882 [thuF] + PCC7418_0883 [thuE] (relation type not given)
* Cellobiose is linked to PCC7418_0246 [msmX]/PCC7418_0880 [msmX] (relation type not given)
* alpha-1,5-L-Arabinobiose/alpha-1,5-L-Arabinotriose/alpha-1,5-L-Arabinotetraose is linked to PCC7418_0246 [msmX]/PCC7418_0880 [msmX] (relation type not given)
* Chitobiose is linked to PCC7418_0246 [msmX]/PCC7418_0880 [msmX] (relation type not given)
* Phospholipid is linked to the complex of PCC7418_1365 [mlaF] + PCC7418_0229 [mlaE] + PCC7418_1366 [mlaD] (relation type not given)
* D-Glucose/D-Mannose is linked to PCC7418_0246 [msmX]/PCC7418_0880 [msmX] (relation type not given)
* Zinc cation is linked to the complex of PCC7418_0528 [znuC]/PCC7418_2553 [znuC] + PCC7418_0529 [znuB]/PCC7418_2554 [znuB] + PCC7418_0527 [znuA]/PCC7418_2552 [znuA] (relation type not given)
* Cobalt ion is linked to the complex of PCC7418_3239 [cbiQ]/PCC7418_1644 [cbiQ] + PCC7418_1027 [cbiM]/PCC7418_3241 [cbiM] + PCC7418_3238 [cbiO]/PCC7418_1645 [cbiO] + PCC7418_3240 [cbiN] (relation type not given)
* Nickel is linked to the complex of PCC7418_3239 [cbiQ]/PCC7418_1644 [cbiQ] + PCC7418_1027 [cbiM]/PCC7418_3241 [cbiM] + PCC7418_3238 [cbiO]/PCC7418_1645 [cbiO] (relation type not given)
* Biotin is linked to PCC7418_2268 [bioY] (relation type not given)
* Biotin is linked to the complex of PCC7418_3561 [ecfT] + PCC7418_2067 [ecfA1] + PCC7418_2268 [bioY] + PCC7418_1769 [ecfA2] (relation type not given)

## Genes
* PCC7418_1800: molybdenum ABC transporter, periplasmic molybdate-binding protein [K02020]
* PCC7418_1804: molybdate ABC transporter, inner membrane subunit [K02017; EC 7.3.2.5]
* PCC7418_3252: extracellular solute-binding protein family 1 [K02012]
* PCC7418_1135: binding-protein-dependent transport systems inner membrane component [K02011]
* PCC7418_0953: ABC transporter related protein [K02010; EC 7.2.2.7]
* PCC7418_0112: Substrate-binding region of ABC-type glycine betaine transport system [K02002]
* PCC7418_3406: Substrate-binding region of ABC-type glycine betaine transport system [K02002]
* PCC7418_2219: binding-protein-dependent transport systems inner membrane component [K02001]
* PCC7418_2218: glycine betaine/L-proline ABC transporter, ATPase subunit [K02000; EC 7.6.2.9]
* PCC7418_0246: carbohydrate ABC transporter ATP-binding protein, CUT1 family [K10112; EC 7.5.2.-]
* PCC7418_0880: carbohydrate ABC transporter ATP-binding protein, CUT1 family [K10112; EC 7.5.2.-]
* PCC7418_0883: carbohydrate ABC transporter substrate-binding protein, CUT1 family [K10236]
* PCC7418_0882: carbohydrate ABC transporter membrane protein 1, CUT1 family [K10237]
* PCC7418_0881: carbohydrate ABC transporter membrane protein 2, CUT1 family [K10238]
* PCC7418_1366: Mammalian cell entry related domain protein [K02067]
* PCC7418_0229: protein of unknown function DUF140 [K02066]
* PCC7418_1365: ABC transporter related protein [K02065]
* PCC7418_1750: phosphate ABC transporter substrate-binding protein, PhoT family [K02040]
* PCC7418_1841: phosphate ABC transporter substrate-binding protein, PhoT family [K02040]
* PCC7418_0041: phosphate ABC transporter substrate-binding protein, PhoT family [K02040]
* PCC7418_0390: phosphate ABC transporter substrate-binding protein, PhoT family [K02040]
* PCC7418_3269: phosphate ABC transporter substrate-binding protein, PhoT family [K02040]
* PCC7418_1749: phosphate ABC transporter membrane protein 1, PhoT family [K02037]
* PCC7418_1912: phosphate ABC transporter, inner membrane subunit PstC [K02037]
* PCC7418_3270: phosphate ABC transporter membrane protein 1, PhoT family [K02037]
* PCC7418_1748: phosphate ABC transporter membrane protein 2, PhoT family [K02038]
* PCC7418_3271: phosphate ABC transporter membrane protein 2, PhoT family [K02038]
* PCC7418_1747: phosphate ABC transporter ATP-binding protein, PhoT family [K02036; EC 7.3.2.1]
* PCC7418_1911: phosphate ABC transporter ATP-binding protein, PhoT family [K02036; EC 7.3.2.1]
* PCC7418_3272: phosphate ABC transporter ATP-binding protein, PhoT family [K02036; EC 7.3.2.1]
* PCC7418_1634: neutral amino acid-binding protein [K11954]
* PCC7418_3354: neutral amino acid ABC transporter membrane protein [K11955]
* PCC7418_0410: neutral amino acid ABC transporter membrane protein [K11956]
* PCC7418_3353: neutral amino acid ABC transporter ATP-binding protein [K11957]
* PCC7418_0591: neutral amino acid ABC transporter ATP-binding protein [K11958]
* PCC7418_1469: ABC transporter, periplasmic solute-binding protein, putative [K11959]
* PCC7418_1468: inner-membrane translocator [K11960]
* PCC7418_1467: inner-membrane translocator [K11961]
* PCC7418_1466: urea ABC transporter ATP-binding protein [K11962]
* PCC7418_1465: urea ABC transporter, ATP-binding protein UrtE [K11963]
* PCC7418_0527: periplasmic solute binding protein [K09815]
* PCC7418_2552: periplasmic solute binding protein [K09815]
* PCC7418_0529: ABC-3 protein [K09816]
* PCC7418_2554: ABC-3 protein [K09816]
* PCC7418_0528: ABC transporter related protein [K09817; EC 7.2.2.20]
* PCC7418_2553: ABC transporter related protein [K09817; EC 7.2.2.20]
* PCC7418_3240: Cobalt transport protein CbiN [K02009]
* PCC7418_1027: cobalamin (vitamin B12) biosynthesis CbiM protein [K02007]
* PCC7418_3241: cobalamin biosynthesis protein CbiM [K02007]
* PCC7418_3239: cobalt ABC transporter, inner membrane subunit CbiQ [K02008]
* PCC7418_1644: cobalt ABC transporter, inner membrane subunit CbiQ [K02008]
* PCC7418_3238: cobalt ABC transporter, ATPase subunit [K02006]
* PCC7418_1645: ABC transporter related protein [K02006]
* PCC7418_1028: hypothetical protein [K16915]
* PCC7418_2268: BioY protein [K03523]
* PCC7418_3561: cobalt transport protein [K16785]
* PCC7418_2067: ABC transporter related protein [K16786; EC 7.-.-.-]
* PCC7418_1769: ABC transporter related protein [K16787; EC 7.-.-.-]
* PCC7418_3731: ABC-2 type transporter [K09690]
* PCC7418_3732: ABC transporter related protein [K09691; EC 7.5.2.14]
* PCC7418_1204: permease YjgP/YjgQ family protein [K11720]
* PCC7418_0153: ABC transporter related protein [K06861; EC 7.5.2.5]
* PCC7418_2757: ABC transporter related protein [K11085; EC 7.5.2.6]
* PCC7418_2396: ABC transporter related protein [K18889]
* PCC7418_1451: ABC transporter related protein [K18890]
* PCC7418_1095: bacteriocin-processing peptidase [K11004]
* PCC7418_2822: cyclic nucleotide-regulated ABC bacteriocin/lantibiotic exporters [K11004]
* PCC7418_0037: ABC transporter domain-containing protein [K02471]

This pathway is ABC transporters - Halothece sp. PCC 7418.
KEGG pathway hao02010
Class: Environmental Information Processing > Membrane transport
